# Photosynthesis > carbon dioxide-bicarbonate interconversion

Organism: Amborella trichopoda
Source: MapMan bin assignment (PLAZA 5.0)

Photosynthesis > carbon dioxide-bicarbonate interconversion > alpha-type carbonic anhydrase (10):
ATR1157G001 ATR0776G003 ATR0893G002 ATR0193G044 ATR0721G073 ATR0193G016 ATR0193G005 ATR1062G001 ATR0193G015 ATR0495G020

Photosynthesis > carbon dioxide-bicarbonate interconversion > beta-type carbonic anhydrase (2):
ATR0730G225, ATR0665G392

Identifier: 1.5
Parent bin: Photosynthesis
Child terms with annotated genes: Photosynthesis > carbon dioxide-bicarbonate interconversion > alpha-type carbonic anhydrase (10); Photosynthesis > carbon dioxide-bicarbonate interconversion > beta-type carbonic anhydrase (2)
